Pathway: Streptomycin biosynthesis - Duncaniella dubosii
KEGG pathway ddb00521
Organism: Duncaniella dubosii (Prokaryotes > Bacteria > Bacteroidota > Duncaniella)
The steps and any description are KEGG's general ones. This genome's genes are matched to them by orthology.
Class: Metabolism > Biosynthesis of other secondary metabolites

Streptomycin is an aminocyclitol-aminoglycoside antibiotic produced by Streptomyces griseus. Streptomycin consists of aminocyclitol (streptidine), 6-deoxyhexose (streptose), and N-methyl-L-glucosamine moieties, which are formed by independent biosynthetic pathways. All of the moieties are derived from D-glucose. The streptidine moiety is synthesized via myo-inositol, which is then oxidized at C-1 and transaminated to give scyllo-inosamine. After phosphorylation, the compound is transamidinated by arginine. The same procedure is repeated at the C-3 position. The streptose moiety is made from D-glucose via a dTDP-glucose pathway. The exact biosynthetic route for the N-methyl-L-glucosamine moiety is unknown, though the biosynthetic gene cluster have been proposed.

dTDP-L-Rha biosynthesis, Glc-1P => dTDP-L-Rha (module M00793, complete in this genome):
Step 1: D-Glucose 1-phosphate => dTDP-glucose. dTTP + D-Glucose 1-phosphate <=> Diphosphate + dTDP-glucose (R02328, EC 2.7.7.24). Catalysed by glucose-1-phosphate thymidylyltransferase: rfbA (E7747_01200), E7747_01225.
Step 2: dTDP-glucose => dTDP-4-oxo-6-deoxy-D-glucose. dTDP-glucose <=> dTDP-4-oxo-6-deoxy-D-glucose + H2O (R06513, EC 4.2.1.46). Catalysed by dTDP-glucose 4,6-dehydratase: rfbB (E7747_00785), E7747_01215.
Step 3: dTDP-4-oxo-6-deoxy-D-glucose <=> dTDP-4-dehydro-beta-L-rhamnose (R06514, EC 5.1.3.13). Catalysed by dTDP-4-dehydrorhamnose 3,5-epimerase: rfbC (E7747_00770), rfbC (E7747_01205).
Step 4: dTDP-4-dehydro-beta-L-rhamnose => dTDP-L-rhamnose. dTDP-L-rhamnose + NADP+ <=> dTDP-4-dehydro-beta-L-rhamnose + NADPH + H+ (R02777, EC 1.1.1.133). Catalysed by dTDP-4-dehydrorhamnose reductase: rfbD (E7747_00780), rfbD (E7747_01210).

Further reactions:
D-Glucose 1-phosphate <=> D-Glucose 6-phosphate (R08639, EC 5.4.2.2). Catalysed by phosphoglucomutase: E7747_03655.
D-Glucose 6-phosphate <=> 1D-myo-Inositol 3-phosphate (R07324, EC 5.5.1.4). Catalysed by myo-inositol-1-phosphate synthase: E7747_06380.
1D-myo-Inositol 3-phosphate => myo-Inositol. 1D-myo-Inositol 3-phosphate + H2O <=> myo-Inositol + Orthophosphate (R01187, EC 3.1.3.25). Catalysed by myo-inositol-1(or 4)-monophosphatase: E7747_00195.
D-Glucose => D-Glucose 6-phosphate. ATP + D-Glucose <=> ADP + D-Glucose 6-phosphate (R00299, EC 2.7.1.2). Catalysed by glucokinase: E7747_04045.

Modules complete in this genome:
dTDP-L-Rha biosynthesis, Glc-1P => dTDP-L-Rha (M00793)
